Pathway: Polyketide sugar unit biosynthesis - Roseovarius indicus
KEGG pathway rid00523
Organism: Roseovarius indicus (Prokaryotes > Bacteria > Alphaproteobacteria > Roseovarius)
Derived from the reference map by orthology, which does not show that the pathway is active here.
Class: Metabolism > Metabolism of terpenoids and polyketides

## dTDP-L-Rha biosynthesis, Glc-1P => dTDP-L-Rha (module M00793, complete in this genome)
Step 1: D-Glucose 1-phosphate => dTDP-glucose. dTTP + D-Glucose 1-phosphate <=> Diphosphate + dTDP-glucose (R02328, EC 2.7.7.24). Catalysed by glucose-1-phosphate thymidylyltransferase: rmlA1 (RIdsm_04088).
Step 2: dTDP-glucose => dTDP-4-oxo-6-deoxy-D-glucose. dTDP-glucose <=> dTDP-4-oxo-6-deoxy-D-glucose + H2O (R06513, EC 4.2.1.46). Catalysed by dTDP-glucose 4,6-dehydratase: rffG (RIdsm_04090).
Step 3: dTDP-4-oxo-6-deoxy-D-glucose <=> dTDP-4-dehydro-beta-L-rhamnose (R06514, EC 5.1.3.13). Catalysed by dTDP-4-dehydrorhamnose 3,5-epimerase: rfbC (RIdsm_04091).
Step 4: dTDP-4-dehydro-beta-L-rhamnose => dTDP-L-rhamnose. dTDP-L-rhamnose + NADP+ <=> dTDP-4-dehydro-beta-L-rhamnose + NADPH + H+ (R02777, EC 1.1.1.133). Catalysed by dTDP-4-dehydrorhamnose reductase: rfbD_1 (RIdsm_04089).

## Modules complete in this genome
- dTDP-L-Rha biosynthesis, Glc-1P => dTDP-L-Rha (M00793)
